# Araha.1985s0001 targets

Organism: Arabidopsis halleri
Source: PlantRegMap
Method: promoter motif matches that lie in conserved elements or pass the FunTFBS conservation filter

Targets with a functional binding site (FunTFBS) (23):
Araha.29289s0003 Araha.10135s0007 Araha.8678s0002 Araha.0363s0009 Araha.4885s0008 Araha.5658s0007 Araha.4353s0018 Araha.4747s0011 Araha.39620s0005 Araha.10628s0003 Araha.18939s0004 Araha.11917s0005 Araha.7828s0002 Araha.10862s0007 Araha.6196s0003 Araha.18756s0003 Araha.3362s0046 Araha.12085s0005 Araha.4538s0004 Araha.11900s0001 Araha.5686s0001 Araha.2878s0025 Araha.2722s0002

Targets with a motif in a conserved element (331):
Araha.0024s0006, Araha.0028s0010, Araha.0049s0013, Araha.0122s0002, Araha.0138s0013, Araha.0173s0018, Araha.0306s0006, Araha.0368s0006, Araha.0391s0001, Araha.0418s0004, Araha.0473s0001, Araha.0656s0009, Araha.0783s0013, Araha.0838s0012, Araha.0879s0007, Araha.10017s0015, Araha.10201s0002, Araha.10219s0005, Araha.10230s0011, Araha.10294s0029, Araha.10304s0002, Araha.10584s0006, Araha.10723s0008, Araha.10736s0011, Araha.10766s0008,
Araha.1084s0004, Araha.10862s0002, Araha.1089s0017, Araha.1089s0018, Araha.1089s0019, Araha.1089s0020, Araha.10914s0002, Araha.10914s0016, Araha.10968s0004, Araha.1122s0010, Araha.11285s0002, Araha.1138s0013, Araha.1138s0023, Araha.1138s0030, Araha.1138s0033, Araha.1153s0004, Araha.11551s0017, Araha.1158s0002, Araha.11630s0004, Araha.11756s0208, Araha.11909s0005, Araha.1192s0006, Araha.1197s0009, Araha.12053s0004, Araha.12053s0009,
Araha.12133s0008, Araha.12643s0003, Araha.12648s0001, Araha.12732s0014, Araha.12732s0015, Araha.12795s0011, Araha.1295s0002, Araha.1295s0013, Araha.13048s0004, Araha.13048s0013, Araha.1329s0003, Araha.13311s0004, Araha.13360s0003, Araha.13360s0006, Araha.13393s0002, Araha.13406s0003, Araha.13412s0002, Araha.13516s0004, Araha.13692s0003, Araha.13920s0012, Araha.13924s0004, Araha.13924s0005, Araha.13956s0003, Araha.1407s0013, Araha.1407s0014,
Araha.14169s0021, Araha.1420s0013, Araha.14227s0005, Araha.14524s0001, Araha.14524s0002, Araha.1474s0006, Araha.1486s0004, Araha.14933s0005, Araha.15695s0013, Araha.1578s0005, Araha.1578s0035, Araha.15805s0001, Araha.15953s0003, Araha.16110s0007, Araha.16112s0003, Araha.1612s0009, Araha.1647s0001, Araha.1654s0002, Araha.16573s0003, Araha.16799s0004, Araha.17080s0005, Araha.1713s0001, Araha.17197s0002, Araha.17306s0003, Araha.17454s0014,
Araha.17647s0001, Araha.17667s0001, Araha.17796s0001, Araha.18038s0004, Araha.18064s0001, Araha.1819s0002, Araha.18278s0011, Araha.18293s0002, Araha.1832s0007, Araha.1853s0014, Araha.18842s0001, Araha.18846s0009, Araha.19157s0007, Araha.19218s0003, Araha.19218s0004, Araha.19350s0003, Araha.1964s0001, Araha.1964s0010, Araha.20256s0004, Araha.20468s0003, Araha.2099s0008, Araha.2103s0003, Araha.21176s0004, Araha.21176s0007, Araha.21176s0009,
Araha.2117s0001, Araha.21235s0003, Araha.2123s0001, Araha.21275s0003, Araha.21283s0005, Araha.2133s0010, Araha.21360s0001, Araha.21478s0007, Araha.21478s0008, Araha.21611s0002, Araha.21679s0006, Araha.2167s0007, Araha.21828s0001, Araha.22349s0003, Araha.22556s0002, Araha.2292s0007, Araha.22931s0002, Araha.22931s0003, Araha.2295s0002, Araha.2306s0003, Araha.2330s0002, Araha.23368s0008, Araha.23444s0005, Araha.23444s0010, Araha.24212s0003,
Araha.24247s0001, Araha.24337s0008, Araha.2459s0003, Araha.2459s0008, Araha.24952s0001, Araha.2516s0004, Araha.25299s0013, Araha.2546s0001, Araha.2561s0014, Araha.25874s0012, Araha.2596s0001, Araha.2615s0002, Araha.26942s0008, Araha.2699s0006, Araha.2699s0018, Araha.2716s0003, Araha.27704s0006, Araha.2773s0031, Araha.27810s0008, Araha.27914s0001, Araha.27928s0002, Araha.2817s0010, Araha.28394s0001, Araha.28394s0004, Araha.2847s0003,
Araha.2878s0023, Araha.2880s0003, Araha.28944s0004, Araha.28944s0005, Araha.29531s0009, Araha.2977s0003, Araha.30018s0001, Araha.30043s0006, Araha.3034s0034, Araha.3067s0001, Araha.3179s0008, Araha.3182s0003, Araha.3205s0027, Araha.3224s0002, Araha.3224s0003, Araha.32369s0004, Araha.3248s0002, Araha.32683s0003, Araha.32691s0007, Araha.33216s0002, Araha.33472s0001, Araha.3362s0012, Araha.3362s0032, Araha.33985s0003, Araha.33985s0004,
Araha.33985s0005, Araha.33991s0004, Araha.3403s0001, Araha.3403s0038, Araha.3415s0008, Araha.3451s0016, Araha.3468s0001, Araha.34789s0007, Araha.3495s0003, Araha.3495s0020, Araha.3539s0003, Araha.35519s0002, Araha.35673s0004, Araha.3696s0010, Araha.37234s0004, Araha.3796s0002, Araha.3802s0007, Araha.3806s0014, Araha.3859s0002, Araha.39079s0005, Araha.3974s0002, Araha.3974s0009, Araha.39953s0002, Araha.41871s0001, Araha.4235s0010,
Araha.4249s0009, Araha.43350s0002, Araha.43914s0003, Araha.4425s0023, Araha.4433s0006, Araha.4433s0016, Araha.4507s0015, Araha.4538s0012, Araha.4538s0015, Araha.45809s0004, Araha.4629s0013, Araha.4629s0023, Araha.4629s0029, Araha.47494s0003, Araha.4820s0020, Araha.4820s0021, Araha.4822s0005, Araha.4834s0003, Araha.4834s0004, Araha.4860s0017, Araha.5004s0017, Araha.50558s0001, Araha.5101s0011, Araha.51168s0002, Araha.5204s0005,
Araha.52989s0002, Araha.5329s0004, Araha.5348s0010, Araha.5382s0001, Araha.5421s0006, Araha.5438s0014, Araha.5499s0005, Araha.5618s0015, Araha.56889s0001, Araha.5821s0008, Araha.5821s0011, Araha.5821s0012, Araha.5856s0005, Araha.6003s0010, Araha.6040s0002, Araha.6095s0001, Araha.6098s0002, Araha.61158s0005, Araha.6159s0002, Araha.6236s0007, Araha.6238s0001, Araha.6257s0006, Araha.6262s0008, Araha.6366s0010, Araha.6418s0002,
Araha.6475s0002, Araha.6502s0001, Araha.6616s0004, Araha.6699s0011, Araha.6761s0005, Araha.6780s0002, Araha.6824s0001, Araha.6824s0003, Araha.6837s0001, Araha.6997s0008, Araha.7109s0011, Araha.7188s0001, Araha.7206s0016, Araha.7254s0011, Araha.7337s0001, Araha.7363s0002, Araha.7389s0010, Araha.7389s0011, Araha.7406s0003, Araha.7406s0025, Araha.7438s0003, Araha.7513s0019, Araha.7587s0001, Araha.7640s0006, Araha.7683s0003,
Araha.7729s0002, Araha.7747s0004, Araha.7747s0005, Araha.7747s0007, Araha.7802s0007, Araha.7805s0003, Araha.7805s0004, Araha.7942s0004, Araha.7955s0022, Araha.8092s0021, Araha.8148s0006, Araha.8306s0002, Araha.8306s0016, Araha.8312s0002, Araha.8608s0001, Araha.8674s0022, Araha.8703s0006, Araha.8705s0002, Araha.9057s0005, Araha.9074s0001, Araha.9128s0004, Araha.9274s0004, Araha.9361s0002, Araha.9462s0010, Araha.9507s0012,
Araha.9540s0003, Araha.9764s0004, Araha.9764s0007, Araha.9776s0002, Araha.9941s0003, Araha.9941s0009
